730.57 (emmamglass/PATHGENN): Ubiquinone and other terpenoid-quinone biosynthesis
Organism: Pseudactinobacillus ducreyi
28 reactions and 22 genes.
The model file names no subsystems; reactions are grouped by the subsystem or pathway that their identifiers have in BiGG, VMH, KEGG or MetaCyc, so a group may be only a fragment of its pathway.
Identifiers like mhyd:GTQ55_04770 are KEGG genes, often of other species, which seem to stand in for this genome's matching genes.

reaction | equation | compartment | EC | gene rule | PMID
rxn00965_c: 4-Hydroxybenzoyl-CoA hydrolase | 4-Hydroxybenzoyl-CoA + H2O -> 4-Hydroxybenzoate + CoA + H+ | cytosol | 3.1.2.23 | mhyd:GTQ55_04770 | -
rxn03893_c: All-Trans-Octaprenyl-Diphosphate:4-Hydroxybenzoate 3-Octaprenyltransferase | 4-Hydroxybenzoate + Farnesylfarnesylgeraniol -> 3-Octaprenyl-4-hydroxybenzoate + PPi + H+ | cytosol | 2.5.1.-, 2.5.1.39 | hdu:HD_1647 | -
rxn11643_c: Polyisopentenylpyrolinate:4-hydroxybenzoate nonaprenyltransferase | Polyprenyl diphosphate + 4-Hydroxybenzoate <-> PPi + H+ + 4-Hydroxy-3-polyprenylbenzoate | cytosol | 2.5.1.-, 2.5.1.39 | hdu:HD_1647 | -
rxn33766_c: 4-hydroxy-3-polyprenylbenzoate carboxy-lyase | 2-Polyprenylphenol + CO2 <-> 4-Hydroxy-3-polyprenylbenzoate + H+ | cytosol | 4.1.1.- | hdu:HD_1360 or hdu:HD_0197 | -
rxn00966_c: chorismate pyruvate-lyase (4-hydroxybenzoate-forming) | Pyruvate + 4-Hydroxybenzoate -> Chorismate | cytosol | 4.1.3.40 | - | -
rxn19940_c: Menf | Chorismate <-> Isochorismate | cytosol | 5.4.4.2, 5.4.99.6 | hdu:HD_0621 | -
rxn17648_c: Sephchc Synthase | 2-Oxoglutarate + H+ + Isochorismate -> CO2 + 2-Succinyl-5-enolpyruvyl-6-hydroxy-3-cyclohexene-1-carboxylate | cytosol | 2.2.1.9 | hdu:HD_1853 | -
rxn25492_c: 5-Enolpyruvoyl-6-Hydroxy-2-Succinylcyclohex-3-Ene-1-Carboxylate Pyruvate-Lyase [(1R,6R)-6-Hydroxy-2-Succinylcyclohexa-2,4-Diene-1-Carboxylate-Forming] | 2-Succinyl-5-enolpyruvyl-6-hydroxy-3-cyclohexene-1-carboxylate -> SHCHC + Pyruvate | cytosol | 4.2.99.20 | hdu:HD_1854 | -
rxn20471_c: (1R,6R)-6-hydroxy-2-succinylcyclohexa-2,4-diene-1-carboxylate hydrolyase (2-succinylbenzoate-forming) | SHCHC -> H2O + Succinylbenzoate | cytosol | 4.2.1.113 | hdu:HD_1055 | -
rxn02831_c: O-Succinylbenzoate:CoA ligase (AMP-forming) | Succinylbenzoate + ATP + CoA -> Succinylbenzoyl-CoA + PPi + AMP + H+ | cytosol | 6.2.1.26 | hdu:HD_1271 | -
rxn32673_c: Naphthoate Synthase | Succinylbenzoyl-CoA + H+ <-> 1,4-Dihydroxy-2-naphthoyl-CoA + H2O | cytosol | 4.1.3.36 | hdu:HD_1925 | -
rxn25494_c: 1,4-dihydroxy-2-naphthoyl-CoA hydrolase | H2O + 1,4-Dihydroxy-2-naphthoyl-CoA -> CoA + H+ + 1-4-Dihydroxy-2-naphthoate | cytosol | 3.1.2.28 | hdu:HD_0042 | -
rxn04673_c: rxn04673 | 1-4-Dihydroxy-2-naphthoate + Phytyl diphosphate -> Demethylphylloquinone + CO2 + PPi + 2 H+ | cytosol | 2.5.1.- | hdu:HD_0683 | -
rxn04674_c: rxn04674 | S-Adenosyl-L-methionine + Demethylphylloquinone -> Vitamin K1 + S-Adenosyl-homocysteine + H+ | cytosol | 2.1.1.163 | hdu:HD_0719 or wcf:C6P13_00630 | -
rxn32357_c: R05614 | 2-Octaprenyl-3-methyl-5-hydroxy-6-methoxy-1,4-benzoquinone + S-Adenosyl-L-methionine <-> Ubiquinone-8 + S-Adenosyl-homocysteine + 3 H+ | cytosol | 2.1.1.64 | hdu:HD_1750 or cste:H3L98_03040 or sphm:G432_17560 | -
rxn03395_c: S-Adenosyl-L-Methionine:3-(All-Trans-Octaprenyl)Benzene-1,2-Diol 2-O-Methyltransferase | 2-Octaprenyl-6-hydroxyphenol + S-Adenosyl-L-methionine <-> 2-Octaprenyl-6-methoxyphenol + S-Adenosyl-homocysteine + H+ | cytosol | 2.1.1.222 | hdu:HD_1750 or cste:H3L98_03040 or sphm:G432_17560 | -
rxn33220_c: S-Adenosyl-L-Methionine:3-Polyprenylcatechol 1-O-Methyltransferase; | 3-Polyprenylcatechol + S-Adenosyl-L-methionine <-> S-Adenosyl-homocysteine + H+ + 2-Polyprenyl-6-methoxyphenol | cytosol | 2.1.1.-, 2.1.1.222 | hdu:HD_1750 or cste:H3L98_03040 or sphm:G432_17560 | -
rxn15785_c: R08781 | 2-Polyprenyl-3-methyl-5-hydroxy-6-methoxy-1,4-benzoquinone + S-Adenosyl-L-methionine <-> S-Adenosyl-homocysteine + Q | cytosol | 2.1.1.114, 2.1.1.64 | hdu:HD_1750 or cste:H3L98_03040 or sphm:G432_17560 | -
rxn15783_c: R08774 | S-Adenosyl-L-methionine + 2-Polyprenyl-6-methoxy-1,4-benzoquinone <-> 2-Polyprenyl-3-methyl-6-methoxy-1,4-benzoquinone + S-Adenosyl-homocysteine + H+ | cytosol | 2.1.1.201 | hdu:HD_0719 or wcf:C6P13_00630 | -
rxn06831_c: S-Adenosyl-L-Methione:Demethylmenaquinone Methyltransferase | S-Adenosyl-L-methionine + 2dmmq7 <-> S-Adenosyl-homocysteine + H+ + mql7 | cytosol | 2.1.1.163 | hdu:HD_0719 or wcf:C6P13_00630 | -
rxn16584_c: S-adenosyl-L-methione:demethylmenaquinol methyltransferase | Demethylmenaquinol + S-Adenosyl-L-methionine <-> S-Adenosyl-homocysteine + H+ + Menaquinol | cytosol | 2.1.1.163 | hdu:HD_0719 or wcf:C6P13_00630 | -
rxn15784_c: R08775 | 2-Polyprenyl-3-methyl-6-methoxy-1,4-benzoquinone + NADPH + O2 <-> 2-Polyprenyl-3-methyl-5-hydroxy-6-methoxy-1,4-benzoquinone + H2O + NADP | cytosol | 1.14.13.- | hdu:HD_1874 | -
rxn15782_c: R08773 | 2-Polyprenyl-6-methoxyphenol + O2 <-> 2-Polyprenyl-6-methoxy-1,4-benzoquinone + H2O | cytosol | 1.14.13.- | alig:NCTC10568_01194 | -
rxn37937_c: Tyrosine Transaminase | L-Tyrosine + 2-Oxoglutarate <-> L-Glutamate + p-hydroxyphenylpyruvate | cytosol | 2.6.1.1, 2.6.1.5, 2.6.1.57 | mdv:C5Q96_00430 or hdu:HD_1419 | -
rxn03397_c | 2-Octaprenyl-6-methoxy-1,4-benzoquinone + S-Adenosyl-L-methionine -> 2-Octaprenyl-3-methyl-6-methoxy-1,4-benzoquinone + S-Adenosyl-homocysteine + H+ | cytosol | 2.1.1.201 | hdu:HD_0719 or wcf:C6P13_00630 | -
rxn04139_c: 2-Octaprenyl-3-Methyl-6-Methoxy-1,4-Benzoquinone ,Nadph2:Oxygen Oxidoreductase | 2-Octaprenyl-3-methyl-6-methoxy-1,4-benzoquinone + NADPH + O2 + 3 H+ -> 2-Octaprenyl-3-methyl-5-hydroxy-6-methoxy-1,4-benzoquinone + H2O + NADP | cytosol | 1.14.13.- | hdu:HD_1874 | -
rxn03394_c: rxn03394 | 2-Octaprenylphenol + NADPH + O2 + H+ -> 2-Octaprenyl-6-hydroxyphenol + H2O + NADP | cytosol | 1.14.13.- | hdu:HD_0582 | -
rxn32466_c: 2-polyprenylphenol,NADPH:oxygen oxidoreductase (6-hydroxylating) | NADPH + O2 + H+ + 2-Polyprenylphenol <-> H2O + NADP + 3-Polyprenylcatechol | cytosol | - | hdu:HD_0582 | -

Genes: mhyd:GTQ55_04770, hdu:HD_0683, alig:NCTC10568_01194, hdu:HD_1360, hdu:HD_0197, hdu:HD_1750, cste:H3L98_03040, sphm:G432_17560, mdv:C5Q96_00430, hdu:HD_1419, hdu:HD_1925, hdu:HD_1854, hdu:HD_0621, hdu:HD_1853, hdu:HD_1874, hdu:HD_0719, wcf:C6P13_00630, hdu:HD_0582, hdu:HD_0042, hdu:HD_1271, hdu:HD_1055, hdu:HD_1647